Lipid A biosynthesis in Sulfitobacter indolifex DSM 14862

Genome GCF_022788655.1 (Alphaproteobacteria); 9 of 9 orthologous groups present.

- LpxA, Acyl-[acyl carrier protein]--UDP-N-acetylglucosamine O-acyltransferase (COG1043; EC 2.3.1.129): DSM14862_RS06645 (WP_007120430.1, 260 aa)
- LpxC, UDP-3-O-acyl-N-acetylglucosamine deacetylase (COG0774; EC 3.5.1.108): DSM14862_RS05500 (WP_007119434.1, 307 aa)
- LpxD, UDP-3-O-[3-hydroxymyristoyl] glucosamine N-acyltransferase (COG1044; EC 2.3.1.191): DSM14862_RS07620 (WP_007119670.1, 363 aa)
- LpxB, Lipid A disaccharide synthetase (COG0763; EC 2.4.1.182): DSM14862_RS06655 (WP_007120432.1, 383 aa)
- LpxK, Tetraacyldisaccharide-1-P 4'-kinase (Lipid A 4'-kinase) (COG1663; EC 2.7.1.130): DSM14862_RS01895 (WP_007118714.1, 328 aa)
- KdsA, 3-deoxy-D-manno-octulosonic acid (KDO) 8-phosphate synthase (COG2877; EC 2.5.1.55): DSM14862_RS11430 (WP_007120789.1, 277 aa)
- KdsB, CMP-2-keto-3-deoxyoctulosonic acid synthetase (COG1212; EC 2.7.7.38): DSM14862_RS00090 (WP_007118349.1, 266 aa)
- KdtA, 3-deoxy-D-manno-octulosonic-acid transferase (COG1519; EC 2.4.99.12;EC 2.4.99.13): DSM14862_RS01900 (WP_007118715.1, 410 aa), DSM14862_RS05685 (WP_007119471.1, 431 aa)
- LpxP, Palmitoleoyl-ACP: Kdo2-lipid-IV acyltransferase (COG1560; EC 2.3.1.242): DSM14862_RS09945 (WP_007120140.1, 302 aa)
